Pathway: Ribosome biogenesis in eukaryotes - Shewanella psychromarinicola
KEGG pathway spsr03008
Organism: Shewanella psychromarinicola (Prokaryotes > Bacteria > other Gammaproteobacteria > Shewanella)
Derived from the reference map by orthology, which does not show that the pathway is active here.
Class: Genetic Information Processing > Translation

Ribosomes are the cellular factories responsible for making proteins. In eukaryotes, ribosome biogenesis involves the production and correct assembly of four rRNAs and about 80 ribosomal proteins. It requires hundreds of factors not present in the mature particle. In the absence of these proteins, ribosome biogenesis is stalled and cell growth is terminated even under optimal growth conditions. The primary pre-rRNA transcript is assembled into the 90S pre-ribosome, which contains both 40S and 60S assembly factors. Within this complex, the pre-rRNA is cleaved. pre-60S ribosomes are subjected to several sequential processing steps in the nucleoplasm involving numerous assembly intermediates before it is exported to the cytoplasm and matured into the 60S ribosomal subunit. The pre-40S ribosome is matured to the small ribosomal subunit in the cytoplasm by cleavage.

## Genes
* EGC80_10290: ribonuclease III [K03685; EC 3.1.26.3]
* EGC80_08255: oligoribonuclease [K13288; EC 3.1.-.-]
* EGC80_15310: serine protein kinase RIO [K07178; EC 2.7.11.1]

## Related pathways
* Ribosome
